Peptidoglycan biosynthesis in Photorhabdus temperata J3

Class: Cell wall biogenesis. Proteins placed by automatic annotation (unreviewed entries).

Member: D-alanine--D-alanine ligase (EC 6.3.2.4). Genes: ddl (O185_00380, U7R5D0)
  2 D-alanine + ATP = D-alanyl-D-alanine + ADP + phosphate + H(+) [RHEA:11224]
Member: UDP-N-acetylmuramate dehydrogenase (EC 1.3.1.98). Genes: murB (O185_16175, U7QYD9)
  UDP-N-acetyl-alpha-D-muramate + NADP(+) = UDP-N-acetyl-3-O-(1-carboxyvinyl)-alpha-D-glucosamine + NADPH + H(+) [RHEA:12248]
Member: glutamate racemase (EC 5.1.1.3). Genes: murI (O185_10185, U7R137)
  L-glutamate = D-glutamate [RHEA:12813]
Member: UDP-N-acetylglucosamine 1-carboxyvinyltransferase (EC 2.5.1.7). Genes: murA (O185_05875, U7R193)
  phosphoenolpyruvate + UDP-N-acetyl-alpha-D-glucosamine = UDP-N-acetyl-3-O-(1-carboxyvinyl)-alpha-D-glucosamine + phosphate [RHEA:18681]
Member: UDP-N-acetylmuramate--L-alanine ligase (EC 6.3.2.8). Genes: murC (O185_00385, U7R4N2)
  UDP-N-acetyl-alpha-D-muramate + L-alanine + ATP = UDP-N-acetyl-alpha-D-muramoyl-L-alanine + ADP + phosphate + H(+) [RHEA:23372]
Member: UDP-N-acetylmuramoyl-L-alanyl-D-glutamate--2,6-diaminopimelate ligase (EC 6.3.2.13). Genes: murE (O185_00420, U7R8I5)
  UDP-N-acetyl-alpha-D-muramoyl-L-alanyl-D-glutamate + meso-2,6-diaminopimelate + ATP = UDP-N-acetyl-alpha-D-muramoyl-L-alanyl-gamma-D-glutamyl-meso-2,6-diaminopimelate + ADP + phosphate + H(+) [RHEA:23676]
Member: peptidoglycan glycosyltransferase (EC 2.4.99.28). Genes: O185_18845 (U7QX19), mrdB (O185_08975, U7R0I5), mtgA (O185_08055, U7R1Y1), ftsW (O185_00395, U7R8I4)
  [GlcNAc-(1->4)-Mur2Ac(oyl-L-Ala-gamma-D-Glu-L-Lys-D-Ala-D-Ala)](n)-di-trans,octa-cis-undecaprenyl diphosphate + beta-D-GlcNAc-(1->4)-Mur2Ac(oyl-L-Ala-gamma-D-Glu-L-Lys-D-Ala-D-Ala)-di-trans,octa-cis-undecaprenyl diphosphate = [GlcNAc-(1->4)-Mur2Ac(oyl-L-Ala-gamma-D-Glu-L-Lys-D-Ala-D-Ala)](n+1)-di-trans,octa-cis-undecaprenyl diphosphate + di-trans,octa-cis-undecaprenyl diphosphate + H(+) [RHEA:23708]
Member: UDP-N-acetylmuramoyl-tripeptide--D-alanyl-D-alanine ligase (EC 6.3.2.10). Genes: murF (O185_00415, U7R601)
  D-alanyl-D-alanine + UDP-N-acetyl-alpha-D-muramoyl-L-alanyl-gamma-D-glutamyl-meso-2,6-diaminopimelate + ATP = UDP-N-acetyl-alpha-D-muramoyl-L-alanyl-gamma-D-glutamyl-meso-2,6-diaminopimeloyl-D-alanyl-D-alanine + ADP + phosphate + H(+) [RHEA:28374]
Member: phospho-N-acetylmuramoyl-pentapeptide-transferase (EC 2.7.8.13). Genes: mraY (O185_00410, U7R4N5)
  UDP-N-acetyl-alpha-D-muramoyl-L-alanyl-gamma-D-glutamyl-meso-2,6-diaminopimeloyl-D-alanyl-D-alanine + di-trans,octa-cis-undecaprenyl phosphate = di-trans,octa-cis-undecaprenyl diphospho-N-acetyl-alpha-D-muramoyl-L-alanyl-D-glutamyl-meso-2,6-diaminopimeloyl-D-alanyl-D-alanine + UMP [RHEA:28386]
Member: undecaprenyldiphospho-muramoylpentapeptide beta-N-acetylglucosaminyltransferase (EC 2.4.1.227). Genes: murG (O185_00390, U7R5Z3)
  di-trans,octa-cis-undecaprenyl diphospho-N-acetyl-alpha-D-muramoyl-L-alanyl-D-glutamyl-meso-2,6-diaminopimeloyl-D-alanyl-D-alanine + UDP-N-acetyl-alpha-D-glucosamine = di-trans,octa-cis-undecaprenyl diphospho-[N-acetyl-alpha-D-glucosaminyl-(1->4)]-N-acetyl-alpha-D-muramoyl-L-alanyl-D-glutamyl-meso-2,6-diaminopimeloyl-D-alanyl-D-alanine + UDP + H(+) [RHEA:31227]
Other members. Genes: murJ (O185_22880, U7QSE8), O185_20410 (U7QTF9), O185_13285 (U7QX62), O185_18090 (U7QXF4), mrdA (O185_08980, U7QZE1), O185_13795 (U7QZM4), O185_08965 (U7R290), murD (O185_00405, U7R5D5), ftsI (O185_00425, U7R6H4)
